Protein translocation > chloroplast > inner envelope TIC translocation system > redox regulon complex > component Tic62
Sequoiadendron giganteum, MapMan bin assignment (PLAZA 5.0)

Identifier: 23.1.3.5.3
Parent bin: Protein translocation > chloroplast > inner envelope TIC translocation system > redox regulon complex

Genes assigned to this bin (1):
- SEGI_40956
